Organism: Homo sapiens

Predicted complexes listed under this subunit:
ZSWIM9, [this subunit] [hu.MAP3]
ZSWIM9, [this subunit], THG1L [hu.MAP3]

Subunit: ZNF524